Organism: Lotus japonicus
Source: MapMan bin assignment (MapMan store resource 543)

Genes assigned to this bin (6):
lotjagi4g1v0236800, lotjagi1g1v0184200, lotjagi1g1v0428700, lotjagi3g1v0472800, lotjagi3g1v0181200, lotjagi5g1v0102600

MapMan bin: RNA biosynthesis > transcriptional regulation > transcription factor (E2F)
Identifier: 15.5.10
Parent bin: RNA biosynthesis > transcriptional regulation
